One subsystem of Path2Models BMID000000141709, a genome-scale metabolic model of Brucella abortus (strain 2308): 1 reaction and 3 genes.
The model assigns no subsystems; reactions are grouped by the KEGG pathway of their KEGG reaction, so a group may be only a fragment of its pathway. Arrows are two-way because the pipeline did not curate directions.

reaction | equation | compartment | EC | gene rule | PMID
FMNH2:NAD+ oxidoreductase | 2 H(+) + NADH(2-) + flavin mononucleotide <-> FMNH2 + NAD(+) | intracellular | 1.5.1.-, 1.5.1.29, 1.5.1.39, 1.5.1.41, 1.5.1.42 | MetaCyc_GJOQ_2462_MONOMER or MetaCyc_GJOQ_2578_MONOMER or MetaCyc_GJOQ_1110_MONOMER | -

Genes: MetaCyc_GJOQ_2462_MONOMER, MetaCyc_GJOQ_2578_MONOMER, MetaCyc_GJOQ_1110_MONOMER

Subsystem: Biosynthesis of type II polyketide products